MapMan bin: DNA damage response > homologous recombination repair (HR) > Smc5-Smc6 complex > NSE1-NSE3-NSE4 subcomplex > Kleisin-like bridging component NSE4
Species: Allium sativum
Database: MapMan bin assignment (PLAZA 5.0)
Identifier: 14.3.6.2.1
Parent bin: DNA damage response > homologous recombination repair (HR) > Smc5-Smc6 complex > NSE1-NSE3-NSE4 subcomplex

Genes assigned to this bin (3):
- Asa8G03209
- Asa7G07449
- Asa2G06948
